Pathway: Naphthalene degradation - Mycobacterium sp. MCS
KEGG pathway mmc00626
Organism: Mycobacterium sp. MCS (Prokaryotes > Bacteria > Actinomycetota > Mycobacterium)
Projected from a reference pathway through KEGG orthologs, so not all of it need apply to this organism.
Class: Metabolism > Xenobiotics biodegradation and metabolism

## Reactions
- 1-Hydroxymethylnaphthalene => 1-Naphthaldehyde. 1-Hydroxymethylnaphthalene + NAD+ <=> 1-Naphthaldehyde + NADH + H+ (R06917, EC 1.1.1.1). Catalysed by alcohol dehydrogenase: Mmcs_3225; S-(hydroxymethyl)glutathione dehydrogenase / alcohol dehydrogenase: Mmcs_0137, Mmcs_4585; acetaldehyde dehydrogenase / alcohol dehydrogenase: Mmcs_0197; alcohol dehydrogenase, propanol-preferring: Mmcs_1096, Mmcs_3405.
- (2-Naphthyl)methanol => 2-Naphthaldehyde. (2-Naphthyl)methanol + NAD+ <=> 2-Naphthaldehyde + NADH + H+ (R06927, EC 1.1.1.1). Catalysed by alcohol dehydrogenase: Mmcs_3225; S-(hydroxymethyl)glutathione dehydrogenase / alcohol dehydrogenase: Mmcs_0137, Mmcs_4585; acetaldehyde dehydrogenase / alcohol dehydrogenase: Mmcs_0197; alcohol dehydrogenase, propanol-preferring: Mmcs_1096, Mmcs_3405.

## Compounds on the reference map, across all species
Catechol; Succinyl-CoA; 2,5-Dihydroxybenzoate; Salicylate; Naphthalene; (2-Naphthyl)methanol; 2,3-Dihydroxytoluene; Naphthalene-1,2-diol; 1-Hydroxy-2-naphthoate; cis-1,2-Dihydronaphthalene-1,2-diol; Salicylaldehyde; trans-o-Hydroxybenzylidenepyruvate; 2-Hydroxychromene-2-carboxylate; 4-Methylcatechol; 1-Methylnaphthalene; cis-1,2-Dihydroxy-1,2-dihydro-8-methylnaphthalene; 1,2-Dihydroxy-8-methylnaphthalene; 2-Hydroxy-8-methylchromene-2-carboxylate; 2-Hydroxy-3-methylbenzalpyruvate; 3-Methylsalicylaldehyde; 3-Methylsalicylate; 1-Hydroxymethylnaphthalene; 1-Naphthaldehyde; 1-Naphthoic acid; cis-1,2-Dihydroxy-1,2-dihydro-8-carboxynaphthalene; 1,2-Dihydroxy-8-carboxynaphthalene; 2-Carboxy-2-hydroxy-8-carboxychromene; 2-Hydroxy-3-carboxybenzalpyruvate; 3-Formylsalicylic acid; 2-Hydroxyisophthalic acid; 2-Methylnaphthalene; 2-Naphthaldehyde; 4-Formylsalicylic acid; 2-Naphthoic acid; cis-1,2-Dihydroxy-1,2-dihydro-7-methylnaphthalene; 4-Methylsalicylate; cis-1,2-Dihydroxy-1,2-dihydro-7-hydroxymethylnaphthalene; 1,2-Dihydroxy-7-hydroxymethylnaphthalene; 2-Hydroxy-7-hydroxymethylchromene-2-carboxylate; 2-Hydroxy-4-hydroxymethylbenzalpyruvate; 4-Hydroxymethylsalicylaldehyde; 4-Hydroxymethylsalicylate; 4-Hydroxymethylcatechol; 5,6,7,8-Tetrahydro-2-naphthoic acid; cis-2-Carboxycyclohexyl-acetic acid; Decahydro-2-naphthoic acid; Tetralin; 2-Naphtylmethylsuccinic acid; Naphthyl-2-methyl-succinyl-CoA; Naphthyl-2-methylene-succinyl-CoA; Naphthyl-2-hydroxymethyl-succinyl CoA; Naphthyl-2-oxomethyl-succinyl-CoA; 2-Naphthoyl-CoA; 1,6-Naphthalenedisulfonic acid; 2,6-Naphthalenedisulfonic acid; 1,2-Dihydroxynaphthalene-6-sulfonate; (Z)-4-(2-Hydroxy-5-sulfonatophenyl)-2-oxo-3-butenoate; 5-Sulfosalicylate; 1-Naphthalenesulfonic acid; 2-Naphthalenesulfonic acid

## Related pathways
- Tyrosine metabolism; Benzoate degradation; Xylene degradation
